A KEGG organism pathway
Organism: Phormidium sp. PBR-2020 (Prokaryotes > Bacteria > Cyanobacteriota > Phormidium)
The steps and any description are KEGG's general ones. This genome's genes are matched to them by orthology.

[Reaction sequence 1]
Step 1: Chorismate => Anthranilate. Chorismate + Ammonia <=> Anthranilate + Pyruvate + H2O (R00985, EC 4.1.3.27). Catalysed by anthranilate synthase component I: trpE (JWS08_15750); anthranilate synthase component II: JWS08_20555. Alternatively: Chorismate + L-Glutamine <=> Anthranilate + Pyruvate + L-Glutamate (R00986, EC 4.1.3.27). Catalysed by anthranilate synthase component I: trpE; anthranilate synthase component II: JWS08_20555.
Step 2: Anthranilate <=> N-(5-Phospho-D-ribosyl)anthranilate. N-(5-Phospho-D-ribosyl)anthranilate + Diphosphate <=> Anthranilate + 5-Phospho-alpha-D-ribose 1-diphosphate (R01073, EC 2.4.2.18). Catalysed by anthranilate phosphoribosyltransferase: trpD (JWS08_17665).
Step 3: N-(5-Phospho-D-ribosyl)anthranilate <=> 1-(2-Carboxyphenylamino)-1-deoxy-D-ribulose 5-phosphate (R03509, EC 5.3.1.24). Catalysed by phosphoribosylanthranilate isomerase: JWS08_13515.
Step 4: 1-(2-Carboxyphenylamino)-1-deoxy-D-ribulose 5-phosphate <=> Indoleglycerol phosphate. 1-(2-Carboxyphenylamino)-1-deoxy-D-ribulose 5-phosphate <=> Indoleglycerol phosphate + CO2 + H2O (R03508, EC 4.1.1.48). Catalysed by indole-3-glycerol phosphate synthase: trpC (JWS08_16455).
Step 5: Indoleglycerol phosphate <=> L-Tryptophan. L-Serine + Indoleglycerol phosphate <=> L-Tryptophan + D-Glyceraldehyde 3-phosphate + H2O (R02722, EC 4.2.1.20). Catalysed by tryptophan synthase alpha chain: trpA (JWS08_16150); tryptophan synthase beta chain: trpB (JWS08_04370).

[Reaction sequence 2 (genes listed for only part of it)]
Step 1: Phosphoenolpyruvate + D-Erythrose 4-phosphate => 2-Dehydro-3-deoxy-D-arabino-heptonate 7-phosphate. Phosphoenolpyruvate + D-Erythrose 4-phosphate + H2O <=> 2-Dehydro-3-deoxy-D-arabino-heptonate 7-phosphate + Orthophosphate (R01826, EC 2.5.1.54). Catalysed by 3-deoxy-7-phosphoheptulonate synthase: JWS08_05790; 3-deoxy-7-phosphoheptulonate synthase: aroF (JWS08_14790).
Step 2: 2-Dehydro-3-deoxy-D-arabino-heptonate 7-phosphate => 3-Dehydroquinate. 2-Dehydro-3-deoxy-D-arabino-heptonate 7-phosphate <=> 3-Dehydroquinate + Orthophosphate (R03083, EC 4.2.3.4). Catalysed by 3-dehydroquinate synthase: aroB (JWS08_12215).
Step 3: 3-Dehydroquinate <=> 3-Dehydroshikimate. 3-Dehydroquinate <=> 3-Dehydroshikimate + H2O (R03084, EC 4.2.1.10). Catalysed by 3-dehydroquinate dehydratase II: aroQ (JWS08_00810).
Step 4: 3-Dehydroshikimate <=> Shikimate. Reaction R02413. No gene is listed for this step.
Step 5: Shikimate => Shikimate 3-phosphate. ATP + Shikimate <=> ADP + Shikimate 3-phosphate (R02412, EC 2.7.1.71). Catalysed by shikimate kinase: JWS08_16630.
Step 6: Shikimate 3-phosphate <=> 5-O-(1-Carboxyvinyl)-3-phosphoshikimate. Phosphoenolpyruvate + Shikimate 3-phosphate <=> Orthophosphate + 5-O-(1-Carboxyvinyl)-3-phosphoshikimate (R03460, EC 2.5.1.19). Catalysed by 3-phosphoshikimate 1-carboxyvinyltransferase: aroA (JWS08_00870).
Step 7: 5-O-(1-Carboxyvinyl)-3-phosphoshikimate => Chorismate. 5-O-(1-Carboxyvinyl)-3-phosphoshikimate <=> Chorismate + Orthophosphate (R01714, EC 4.2.3.5). Catalysed by chorismate synthase: aroC (JWS08_20420).

[Reaction sequence 3]
Step 1: Chorismate <=> Prephenate (R01715, EC 5.4.99.5). Catalysed by chorismate mutase: aroH (JWS08_16995).
Step 2: Prephenate => Phenylpyruvate. Prephenate <=> Phenylpyruvate + H2O + CO2 (R01373, EC 4.2.1.51). Catalysed by prephenate dehydratase: pheA (JWS08_13885).
Step 3: Phenylpyruvate <=> L-Phenylalanine. L-Phenylalanine + 2-Oxoglutarate <=> Phenylpyruvate + L-Glutamate (R00694, EC 2.6.1.1, 2.6.1.9). Catalysed by aspartate aminotransferase: JWS08_03920; histidinol-phosphate aminotransferase: hisC (JWS08_02005).

[Reaction sequence 4]
Step 1: Chorismate <=> Prephenate. Reaction R01715 (aroH), as in step 1 of reaction sequence 3.
Step 2: Prephenate <=> 3-(4-Hydroxyphenyl)pyruvate. Prephenate + NAD+ <=> 3-(4-Hydroxyphenyl)pyruvate + CO2 + NADH + H+ (R01728, EC 1.3.1.12). Catalysed by prephenate dehydrogenase: tyrA (JWS08_03505).
Step 3: 3-(4-Hydroxyphenyl)pyruvate <=> L-Tyrosine. L-Tyrosine + 2-Oxoglutarate <=> 3-(4-Hydroxyphenyl)pyruvate + L-Glutamate (R00734, EC 2.6.1.1, 2.6.1.9). Catalysed by aspartate aminotransferase: JWS08_03920; histidinol-phosphate aminotransferase: hisC.

[Further reactions]
* L-Arogenate => L-Phenylalanine. L-Arogenate <=> L-Phenylalanine + H2O + CO2 (R00691, EC 4.2.1.51). Catalysed by prephenate dehydratase: pheA.
* Indoleglycerol phosphate <=> Indole. Indoleglycerol phosphate <=> Indole + D-Glyceraldehyde 3-phosphate (R02340, EC 4.2.1.20). Catalysed by tryptophan synthase alpha chain: trpA; tryptophan synthase beta chain: trpB.
* Indole => L-Tryptophan. L-Serine + Indole <=> L-Tryptophan + H2O (R00674, EC 4.2.1.20). Catalysed by tryptophan synthase alpha chain: trpA; tryptophan synthase beta chain: trpB.

Name of this pathway: Phenylalanine, tyrosine and tryptophan biosynthesis - Phormidium sp. PBR-2020
KEGG pathway phor00400
Class: Metabolism > Amino acid metabolism

[Modules complete in this genome]
* Tryptophan biosynthesis, chorismate => tryptophan (M00023)
